Other types of O-glycan biosynthesis - Novosphingobium decolorationis
KEGG pathway ndr00514
Organism: Novosphingobium decolorationis (Prokaryotes > Bacteria > Alphaproteobacteria > Novosphingobium)
Projected from a reference pathway through KEGG orthologs, so not all of it need apply to this organism.
Only part of this genome's gene assignments is listed here.
Class: Metabolism > Glycan biosynthesis and metabolism

[Reactions]
* Dolichyl phosphate D-mannose + [Protein]-L-serine <=> Dolichyl phosphate + G13027 (R07620, EC 2.4.1.109). Catalysed by dolichyl-phosphate-mannose-protein mannosyltransferase: HT578_19895.
